Pathway: Lysine degradation - Xylella taiwanensis
KEGG pathway xtw00310
Organism: Xylella taiwanensis (Prokaryotes > Bacteria > other Gammaproteobacteria > Xylella)
Derived from the reference map by orthology, which does not show that the pathway is active here.
Class: Metabolism > Amino acid metabolism

Reactions
* [Dihydrolipoyllysine-residue succinyltransferase] S-glutaryldihydrolipoyllysine => Glutaryl-CoA. Glutaryl-CoA + Enzyme N6-(dihydrolipoyl)lysine <=> CoA + [Dihydrolipoyllysine-residue succinyltransferase] S-glutaryldihydrolipoyllysine (R02571, EC 2.3.1.61). Catalysed by 2-oxoglutarate dehydrogenase E2 component (dihydrolipoamide succinyltransferase): AB672_07735.
* Enzyme N6-(dihydrolipoyl)lysine => Enzyme N6-(lipoyl)lysine. Enzyme N6-(dihydrolipoyl)lysine + NAD+ <=> Enzyme N6-(lipoyl)lysine + NADH + H+ (R07618, EC 1.8.1.4). Catalysed by dihydrolipoyl dehydrogenase: AB672_11180, AB672_07745.
